Thiamine metabolism - Thermosipho melanesiensis
KEGG pathway tme00730
Organism: Thermosipho melanesiensis (Prokaryotes > Bacteria > Thermotogota > Thermosipho)
Derived from the reference map by orthology, which does not show that the pathway is active here.
Class: Metabolism > Metabolism of cofactors and vitamins

[Thiamine biosynthesis, prokaryotes, AIR (+ DXP/tyrosine) => TMP/TPP (module M00127, partly present)]
(1) Sulfur-carrier protein => Adenylyl-[sulfur-carrier protein]. Reaction R07459. No gene is listed for this step.
(2) Adenylyl-[sulfur-carrier protein] => Thiocarboxy-[sulfur-carrier protein]. [Enzyme]-S-sulfanylcysteine + Adenylyl-[sulfur-carrier protein] + Reduced acceptor <=> AMP + Thiocarboxy-[sulfur-carrier protein] + [Enzyme]-cysteine + Acceptor (R07461, EC 2.8.1.4). Catalysed by tRNA uracil 4-sulfurtransferase: Tmel_0130.
(3) New starting compound: L-Tyrosine => Iminoglycine. L-Tyrosine + S-Adenosyl-L-methionine + Reduced acceptor <=> Iminoglycine + 4-Cresol + 5'-Deoxyadenosine + L-Methionine + Acceptor (R10246, EC 4.1.99.19). Catalysed by 2-iminoacetate synthase: Tmel_1599.
(4) 1-Deoxy-D-xylulose 5-phosphate + Iminoglycine + Thiocarboxy-[sulfur-carrier protein] => 2-[(2R,5Z)-2-Carboxy-4-methylthiazol-5(2H)-ylidene]ethyl phosphate. Reaction R10247. No gene is listed for this step.
(5) 2-[(2R,5Z)-2-Carboxy-4-methylthiazol-5(2H)-ylidene]ethyl phosphate => 2-(2-Carboxy-4-methylthiazol-5-yl)ethyl phosphate. Reaction R09977. No gene is listed for this step.
(6) New starting compound: Aminoimidazole ribotide => 4-Amino-2-methyl-5-(phosphooxymethyl)pyrimidine. Aminoimidazole ribotide + S-Adenosyl-L-methionine <=> 4-Amino-2-methyl-5-(phosphooxymethyl)pyrimidine + 5'-Deoxyadenosine + L-Methionine + Formate + CO (R03472, EC 4.1.99.17). Catalysed by phosphomethylpyrimidine synthase: Tmel_1592.
(7) 4-Amino-2-methyl-5-(phosphooxymethyl)pyrimidine => 4-Amino-5-hydroxymethyl-2-methylpyrimidine diphosphate. ATP + 4-Amino-2-methyl-5-(phosphooxymethyl)pyrimidine <=> ADP + 4-Amino-5-hydroxymethyl-2-methylpyrimidine diphosphate (R04509, EC 2.7.4.7). Catalysed by hydroxymethylpyrimidine kinase / phosphomethylpyrimidine kinase / thiamine-phosphate diphosphorylase: Tmel_1594.
(8) 4-Amino-5-hydroxymethyl-2-methylpyrimidine diphosphate + 2-(2-Carboxy-4-methylthiazol-5-yl)ethyl phosphate => Thiamin monophosphate. 4-Amino-5-hydroxymethyl-2-methylpyrimidine diphosphate + 2-(2-Carboxy-4-methylthiazol-5-yl)ethyl phosphate <=> Thiamin monophosphate + Diphosphate + CO2 (R10712, EC 2.5.1.3). Catalysed by hydroxymethylpyrimidine kinase / phosphomethylpyrimidine kinase / thiamine-phosphate diphosphorylase: Tmel_1594.
(9) Thiamin monophosphate => Thiamin diphosphate. Reaction R00617. No gene is listed for this step.

[Thiamine salvage pathway, HMP/HET => TMP (module M00899, partly present)]
(1) 5-(2-Hydroxyethyl)-4-methylthiazole => 4-Methyl-5-(2-phosphooxyethyl)thiazole. Reaction R04448. No gene is listed for this step.
(2) New starting compound: 4-Amino-5-hydroxymethyl-2-methylpyrimidine => 4-Amino-2-methyl-5-(phosphooxymethyl)pyrimidine. ATP + 4-Amino-5-hydroxymethyl-2-methylpyrimidine <=> ADP + 4-Amino-2-methyl-5-(phosphooxymethyl)pyrimidine (R03471, EC 2.7.1.49). Catalysed by hydroxymethylpyrimidine kinase / phosphomethylpyrimidine kinase / thiamine-phosphate diphosphorylase: Tmel_1594.
(3) 4-Amino-2-methyl-5-(phosphooxymethyl)pyrimidine => 4-Amino-5-hydroxymethyl-2-methylpyrimidine diphosphate. Reaction R04509 (Tmel_1594), as in step 7 of module M00127.
(4) 4-Amino-5-hydroxymethyl-2-methylpyrimidine diphosphate + 4-Methyl-5-(2-phosphooxyethyl)thiazole => Thiamin monophosphate. 4-Amino-5-hydroxymethyl-2-methylpyrimidine diphosphate + 4-Methyl-5-(2-phosphooxyethyl)thiazole <=> Diphosphate + Thiamin monophosphate (R03223, EC 2.5.1.3). Catalysed by hydroxymethylpyrimidine kinase / phosphomethylpyrimidine kinase / thiamine-phosphate diphosphorylase: Tmel_1594.

[Further reactions]
  Thiamin monophosphate => Thiamine. Thiamin monophosphate + H2O <=> Thiamine + Orthophosphate (R02135, EC 3.1.3.1, 3.1.3.100). Catalysed by alkaline phosphatase: Tmel_1137; ribosome biogenesis GTPase / thiamine phosphate phosphatase: Tmel_1505.
  Thiamine => Thiamin diphosphate. ATP + Thiamine <=> AMP + Thiamin diphosphate (R00619, EC 2.7.6.2). Catalysed by thiamine pyrophosphokinase: Tmel_0036.
  Glycine + NAD+ => ADP-5-ethyl-4-methylthiazole-2-carboxylate. NAD+ + Glycine + Hydrogen sulfide <=> Nicotinamide + ADP-5-ethyl-4-methylthiazole-2-carboxylate + 3 H2O (R12026, EC 2.4.2.59). Catalysed by sulfide-dependent adenosine diphosphate thiazole synthase: Tmel_1590.
  Thiamin diphosphate => Thiamin monophosphate. Thiamin diphosphate + H2O <=> Thiamin monophosphate + Orthophosphate (R00615, EC 3.6.1.-). Catalysed by ribosome biogenesis GTPase / thiamine phosphate phosphatase: Tmel_1505.
  Thiamin diphosphate => Thiamin triphosphate. Thiamin diphosphate + ADP <=> Thiamin triphosphate + AMP (R11319, EC 2.7.4.3). Catalysed by adenylate kinase: Tmel_0974.
  D-Glyceraldehyde 3-phosphate + Pyruvate => 1-Deoxy-D-xylulose 5-phosphate. Pyruvate + D-Glyceraldehyde 3-phosphate <=> 1-Deoxy-D-xylulose 5-phosphate + CO2 (R05636, EC 2.2.1.7). Catalysed by 1-deoxy-D-xylulose-5-phosphate synthase: Tmel_0252.
